MapMan bin: Cell cycle organisation > organelle division > plastid division > FtsZ ring placement > assembly factor (MinE)
Species: Malus domestica
Database: MapMan bin assignment (PLAZA 5.0)
Identifier: 13.6.1.2.3
Parent bin: Cell cycle organisation > organelle division > plastid division > FtsZ ring placement

Genes assigned to this bin (2):
- MD09G1057200
- MD16G1066100
